RNA biosynthesis > RNA polymerase II-dependent transcription > transcription elongation > PAF1C transcription initiation and elongation complex > component VIP4/LEO1
Acer truncatum, MapMan bin assignment (PLAZA 5.0)

Identifier: 15.3.5.1.2
Parent bin: RNA biosynthesis > RNA polymerase II-dependent transcription > transcription elongation > PAF1C transcription initiation and elongation complex

Genes assigned to this bin (1):
- Atru.chr9.403
